Organism: Aquisalibacillus elongatus. Proteins placed by automatic annotation (unreviewed entries).

Sub-pathway: AMP from ADP
Step 1 of 1: adenylate kinase (EC 2.7.4.3). Genes: adk (EDC24_3043, A0A3N5AYF9)
  AMP + ATP = 2 ADP [RHEA:12973]

Sub-pathway: AMP from adenine
Step 1 of 1: adenine phosphoribosyltransferase (EC 2.4.2.7). Genes: apt (EDC24_0405, A0A3N5BDL8)
  AMP + diphosphate = 5-phospho-alpha-D-ribose 1-diphosphate + adenine [RHEA:16609]

Pathway: AMP biosynthesis via salvage pathway (purine metabolism) in Aquisalibacillus elongatus.
